L-cysteine biosynthesis in Arcanobacterium haemolyticum DSM 20595

Class: Amino-acid biosynthesis. Proteins placed by automatic annotation (unreviewed entries).

Sub-pathway: L-cysteine from L-serine
Step 1 of 2: serine O-acetyltransferase (EC 2.3.1.30). Genes: Arch_0476 (D7BMS5)
  L-serine + acetyl-CoA = O-acetyl-L-serine + CoA [RHEA:24560]
